Organism: Trichuris muris. Proteins placed by automatic annotation (unreviewed entries).

Sub-pathway: CTP from UDP
Step 2 of 2: CTP synthase (glutamine hydrolyzing) (EC 6.3.4.2). Genes: A0A5S6QQB3, A0A5S6R1R2
  UTP + L-glutamine + ATP + H2O = CTP + L-glutamate + ADP + phosphate + 2 H(+) [RHEA:26426]

Pathway: CTP biosynthesis via de novo pathway (pyrimidine metabolism) in Trichuris muris.
